Pyridoxine 5'-phosphate biosynthesis in Grantiella picta

Class: Cofactor biosynthesis. Proteins placed by automatic annotation (unreviewed entries).

Sub-pathway: pyridoxine 5'-phosphate from D-erythrose 4-phosphate
Step 3 of 5: phosphoserine transaminase (EC 2.6.1.52). Genes: Psat1 (GRAPIC_R14812, A0A7K6EA98)
  O-phospho-L-serine + 2-oxoglutarate = 3-phosphooxypyruvate + L-glutamate [RHEA:14329]
